L-tryptophan degradation via kynurenine pathway in Brevibacillus centrosporus

Class: Amino-acid degradation. Proteins placed by automatic annotation (unreviewed entries).

Sub-pathway: L-kynurenine from L-tryptophan
Step 1 of 2: tryptophan 2,3-dioxygenase (EC 1.13.11.11). Genes: kynA (SAMN05518846_12526, A0A1I4DPZ1)
  L-tryptophan + O2 = N-formyl-L-kynurenine [RHEA:24536]
Step 2 of 2: arylformamidase (EC 3.5.1.9). Genes: kynB (SAMN05518846_12527, A0A1I4DNY4)
  N-formyl-L-kynurenine + H2O = L-kynurenine + formate + H(+) [RHEA:13009]
